Organism: Acetohalobium arabaticum DSM 5501. Proteins placed by automatic annotation (unreviewed entries).

Sub-pathway: menaquinol from 1,4-dihydroxy-2-naphthoate
Step 2 of 2: demethylmenaquinone methyltransferase (EC 2.1.1.163). Genes: menG (Acear_0539, D9QV23)
  a 2-demethylmenaquinol + S-adenosyl-L-methionine = a menaquinol + S-adenosyl-L-homocysteine + H(+) [RHEA:42640]

Not placed at a step:
Member: aminodeoxyfutalosine synthase (EC 2.5.1.120). Genes: mqnE (Acear_0507, D9QUZ4)
  3-[(1-carboxyvinyl)-oxy]benzoate + S-adenosyl-L-methionine + H2O = 6-amino-6-deoxyfutalosine + hydrogencarbonate + L-methionine + H(+) [RHEA:33075]
Member: cyclic dehypoxanthinyl futalosine synthase (EC 1.21.98.1). Genes: mqnC (Acear_0509, D9QUZ6)
  dehypoxanthine futalosine + S-adenosyl-L-methionine = cyclic dehypoxanthinylfutalosinate + 5'-deoxyadenosine + L-methionine + H(+) [RHEA:33083]
Member: chorismate dehydratase (EC 4.2.1.151). Genes: mqnA (Acear_0508, D9QUZ5)
  chorismate = 3-[(1-carboxyvinyl)-oxy]benzoate + H2O [RHEA:40051]

Pathway: menaquinone biosynthesis (quinol/quinone metabolism) in Acetohalobium arabaticum DSM 5501.
